A KEGG organism pathway
Organism: Thermococcus barophilus (Prokaryotes > Archaea > Methanobacteriota > Thermococcus)
Projected from a reference pathway through KEGG orthologs, so not all of it need apply to this organism.
Only part of this genome's gene assignments is listed here.

Reaction sequence 1
Step 1: D-Fructose 6-phosphate <=> D-Mannose 6-phosphate. D-Mannose 6-phosphate <=> D-Fructose 6-phosphate (R00772, EC 5.3.1.8). Catalysed by mannose-6-phosphate isomerase: TERMP_00009; mannose-1-phosphate guanylyltransferase / mannose-6-phosphate isomerase: TERMP_00025.
Step 2: D-Mannose 6-phosphate <=> D-Mannose 1-phosphate (R01818, EC 5.4.2.8). Catalysed by phosphomannomutase / phosphoglucomutase: TERMP_00026.
Step 3: D-Mannose 1-phosphate => GDP-mannose. GTP + D-Mannose 1-phosphate <=> Diphosphate + GDP-mannose (R00885, EC 2.7.7.13). Catalysed by mannose-1-phosphate guanylyltransferase: TERMP_00207, TERMP_00318; mannose-1-phosphate guanylyltransferase / mannose-6-phosphate isomerase: TERMP_00025.

Further reactions
* D-Fructose => D-Fructose 6-phosphate. ATP + D-Fructose <=> ADP + D-Fructose 6-phosphate (R00760, EC 2.7.1.4). Catalysed by fructokinase: TERMP_01966.
* D-Fructose 1,6-bisphosphate => D-Fructose 6-phosphate. D-Fructose 1,6-bisphosphate + H2O <=> D-Fructose 6-phosphate + Orthophosphate (R00762, EC 3.1.3.11). Catalysed by fructose 1,6-bisphosphate aldolase/phosphatase: TERMP_01832.
* D-Fructose 1,6-bisphosphate <=> D-Glyceraldehyde 3-phosphate. D-Fructose 1,6-bisphosphate <=> Glycerone phosphate + D-Glyceraldehyde 3-phosphate (R01068, EC 4.1.2.13). Catalysed by fructose 1,6-bisphosphate aldolase/phosphatase: TERMP_01832; fructose-bisphosphate aldolase, class I: TERMP_00289.
* D-Glyceraldehyde 3-phosphate <=> Glycerone phosphate (R01015, EC 5.3.1.1). Catalysed by triosephosphate isomerase (TIM): TERMP_01834.
* D-Fructose 1-phosphate <=> Glycerone phosphate + D-Glyceraldehyde (R02568, EC 4.1.2.13). Catalysed by fructose 1,6-bisphosphate aldolase/phosphatase: TERMP_01832; fructose-bisphosphate aldolase, class I: TERMP_00289.
* GDP-mannose => 2-(alpha-D-Mannosyl)-3-phosphoglycerate. GDP-mannose + 3-Phospho-D-glycerate <=> GDP + 2-(alpha-D-Mannosyl)-3-phosphoglycerate (R05768, EC 2.4.1.217). Catalysed by mannosyl-3-phosphoglycerate synthase: TERMP_00005.
* 2-(alpha-D-Mannosyl)-3-phosphoglycerate => 2-O-(alpha-D-Mannosyl)-D-glycerate. 2-(alpha-D-Mannosyl)-3-phosphoglycerate + H2O <=> 2-O-(alpha-D-Mannosyl)-D-glycerate + Orthophosphate (R05790, EC 3.1.3.70). Catalysed by mannosyl-3-phosphoglycerate phosphatase: TERMP_00024.
* D-Sorbitol <=> D-Fructose. D-Sorbitol + NAD+ <=> D-Fructose + NADH + H+ (R00875, EC 1.1.1.14). Catalysed by L-iditol 2-dehydrogenase: TERMP_00017.
* L-Fuculose 1-phosphate => (S)-Lactaldehyde + Glycerone phosphate. L-Fuculose 1-phosphate <=> Glycerone phosphate + (S)-Lactaldehyde (R02262, EC 4.1.2.17). Catalysed by L-fuculose-phosphate aldolase: TERMP_01611.

The pathway described above: Fructose and mannose metabolism - Thermococcus barophilus
KEGG pathway tba00051
Class: Metabolism > Carbohydrate metabolism

Modules complete in this genome
* GDP-Man biosynthesis, Fru-6P => GDP-Man (M01000)
